A KEGG organism pathway
Organism: Leishmania infantum (Eukaryotes > Protists > Euglenozoa > Kinetoplasts)
Derived from the reference map by orthology, which does not show that the pathway is active here.

Genes
LINJ_14_0020: putative phosphatidylinositol 3-kinase 2 [K00922; EC 2.7.1.153]
OPB (LINJ_09_0820): oligopeptidase B;with=GeneDB:LmjF09.0770 [K01354; EC 3.4.21.83]
LINJ_20_0720: putative serine/threonine protein phosphatase 2A regulatory subunit [K03456]
LINJ_33_0720: putative protein phosphatase 2A regulatory subunit [K04354]
MPK4 (LINJ_19_1480): putative mitogen activated protein kinase 4 [K04371; EC 2.7.11.24]
MPK12 (LINJ_30_0370): putative mitogen-activated protein kinase [K04371; EC 2.7.11.24]
LINJ_30_2930: putative mitogen-activated protein kinase 5 [K04371; EC 2.7.11.24]
MPK11 (LINJ_33_1470): putative map kinase [K04371; EC 2.7.11.24]
LINJ_13_1630: phosphoprotein phosphatase-like protein [K04382; EC 3.1.3.16]
LINJ_25_1360: putative serine/threonine protein phosphatase [K04382; EC 3.1.3.16]
LINJ_31_2670: putative calreticulin [K08057]
TDR1 (LINJ_33_0260): thiol-dependent reductase 1 [K13729]

The pathway described above: Chagas disease - Leishmania infantum
KEGG pathway lif05142
Class: Human Diseases > Infectious disease: parasitic
